Organism: Zea mays
Source: MapMan bin assignment (PLAZA 5.0)

Genes assigned to this bin (2):
- LOC100283515 (caltractin)
- Zm00001eb327620

MapMan bin: RNA processing > messenger ribonucleoparticle (mRNP) export > TREX-2 mRNP trafficking complex > centrin component CEN1/2
Identifier: 16.10.2.3
Parent bin: RNA processing > messenger ribonucleoparticle (mRNP) export > TREX-2 mRNP trafficking complex
